16bestgem Fucus serratus MALE: serotonin degradation
Organism: Fucus serratus
6 reactions and 60 genes.

1. serotonin sulfotransferase (RXN-10777)
   3'-phosphoadenylyl-sulfate + serotonin → adenosine 3',5'-bisphosphate + serotonin O-sulfate + H+  (cytosol)
   Genes: (F_serratus_M_contig886_20238_1 and F_serratus_M_contig886_20237_1 and F_serratus_M_contig306_9912_1 and F_serratus_M_contig153_3662_1 and F_serratus_M_contig7639_18901_1 and F_serratus_M_contig2355_7448_1 and F_serratus_M_contig2355_7446_1 and F_serratus_M_contig306_9911_1 and F_serratus_M_contig73_18532_1 and F_serratus_M_contig5318_15396_1) or (F_serratus_M_contig153_3662_1 and F_serratus_M_contig7639_18901_1 and F_serratus_M_contig2355_7448_1 and F_serratus_M_contig2355_7446_1 and F_serratus_M_contig5318_15396_1)

2. 5-Hydroxytryptamine:oxygen (RXN-10778)
   serotonin + dioxygen + H2O → 5-hydroxyindole acetaldehyde + ammonium + hydrogen peroxide  (cytosol)
   Genes: F_serratus_M_contig853_19920_1

3. 5-Hydroxyindoleacetaldehyde:NAD+ oxidoreductase (RXN-10780)
   NAD+ + 5-hydroxyindole acetaldehyde + H2O → 5-hydroxyindole acetate + NADH + 2 H+  (cytosol)
   Genes: (F_serratus_M_contig3075_9933_1) or (F_serratus_M_contig904_20468_1 and F_serratus_M_contig250_7988_1 and F_serratus_M_contig904_20470_1) or (F_serratus_M_contig632_17182_1 and F_serratus_M_contig1086_797_1) or (F_serratus_M_contig617_16965_1) or (F_serratus_M_contig301_9783_1) or (F_serratus_M_contig27_8676_1) or (F_serratus_M_contig1654_4294_1) or (F_serratus_M_contig253_8108_1) or (F_serratus_M_contig632_17182_1) or (F_serratus_M_contig1086_797_1) or (F_serratus_M_contig693_18034_1) or (F_serratus_M_contig1490_3369_1 and F_serratus_M_contig1490_3370_1)

4. 5-hydroxytryptophol dehydrogenase (RXN-10781)
   NADH + 5-hydroxyindole acetaldehyde + H+ → 5-hydroxytryptophol + NAD+  (cytosol)
   Genes: (F_serratus_M_contig547_15667_1 and F_serratus_M_contig1807_4982_1) or (F_serratus_M_contig1450_3208_1) or (F_serratus_M_contig506_14938_1) or (F_serratus_M_contig83_19696_1)

5. 5-hydroxytryptophol sulfotransferase (RXN-10782)
   3'-phosphoadenylyl-sulfate + 5-hydroxytryptophol → adenosine 3',5'-bisphosphate + H+ + 5-hydroxytryptophol sulfate  (cytosol)
   Genes: (F_serratus_M_contig886_20238_1 and F_serratus_M_contig886_20237_1 and F_serratus_M_contig306_9912_1 and F_serratus_M_contig153_3662_1 and F_serratus_M_contig7639_18901_1 and F_serratus_M_contig2355_7448_1 and F_serratus_M_contig2355_7446_1 and F_serratus_M_contig306_9911_1 and F_serratus_M_contig73_18532_1 and F_serratus_M_contig5318_15396_1) or (F_serratus_M_contig153_3662_1 and F_serratus_M_contig7639_18901_1 and F_serratus_M_contig2355_7448_1 and F_serratus_M_contig2355_7446_1 and F_serratus_M_contig5318_15396_1)

6. 5-hydroxytryptophol UDP-glucuronosyltransferase (RXN-10784)
   UDP-α-D-glucuronate + 5-hydroxytryptophol → 5-hydroxytryptophol glucuronide + UDP + H+  (cytosol)
   Genes: (F_serratus_M_contig396_12306_1 and F_serratus_M_contig396_12307_1) or (F_serratus_M_contig41_12667_1) or (F_serratus_M_contig913_20550_1 and F_serratus_M_contig913_20551_1 and F_serratus_M_contig916_20567_1 and F_serratus_M_contig1662_4333_1) or (F_serratus_M_contig204_6201_1) or (F_serratus_M_contig883_20213_1) or (F_serratus_M_contig871_20078_1) or (F_serratus_M_contig2828_9106_1 and F_serratus_M_contig4446_13537_1 and F_serratus_M_contig6743_17767_1) or (F_serratus_M_contig464_13997_1 and F_serratus_M_contig5829_16302_1) or (F_serratus_M_contig1295_2171_1 and F_serratus_M_contig4191_12941_1) or (F_serratus_M_contig777_19021_1 and F_serratus_M_contig777_19020_1 and F_serratus_M_contig2011_6068_1 and F_serratus_M_contig2011_6069_1 and F_serratus_M_contig777_19019_1) or (F_serratus_M_contig204_6203_1) or (F_serratus_M_contig3302_10607_1 and F_serratus_M_contig1289_2134_1 and F_serratus_M_contig1289_2133_1 and F_serratus_M_contig4913_14606_1) or (F_serratus_M_contig4274_13110_1 and F_serratus_M_contig636_17259_1) or (F_serratus_M_contig78_19052_1)